Pathway: Pentose phosphate pathway - Desulfurobacterium thermolithotrophum
KEGG pathway dte00030
Organism: Desulfurobacterium thermolithotrophum (Prokaryotes > Bacteria > Aquificota > Desulfurobacterium)
Genes are placed on KEGG's reference pathway by orthology. The organism may not use every step.
Only part of this genome's gene assignments is listed here.
Class: Metabolism > Carbohydrate metabolism

Pentose phosphate pathway, non-oxidative phase, fructose-6P => ribose-5P (module M00007, complete in this genome):
1. D-Fructose 6-phosphate + D-Glyceraldehyde 3-phosphate <=> D-Erythrose 4-phosphate + D-Xylulose 5-phosphate (R01067, EC 2.2.1.1). Catalysed by transketolase: Dester_1514, Dester_1516.
2. D-Erythrose 4-phosphate + D-Fructose 6-phosphate <=> Sedoheptulose 7-phosphate + D-Glyceraldehyde 3-phosphate. Sedoheptulose 7-phosphate + D-Glyceraldehyde 3-phosphate <=> D-Erythrose 4-phosphate + D-Fructose 6-phosphate (R08575, EC 2.2.1.2). Catalysed by transaldolase: Dester_0134.
3. Sedoheptulose 7-phosphate + D-Glyceraldehyde 3-phosphate <=> D-Ribose 5-phosphate + D-Xylulose 5-phosphate (R01641, EC 2.2.1.1). Catalysed by transketolase: Dester_1514, Dester_1516.
4. D-Xylulose 5-phosphate <=> D-Ribulose 5-phosphate. D-Ribulose 5-phosphate <=> D-Xylulose 5-phosphate (R01529, EC 5.1.3.1). Catalysed by ribulose-phosphate 3-epimerase: Dester_0910.
5. D-Ribulose 5-phosphate <=> D-Ribose 5-phosphate. D-Ribose 5-phosphate <=> D-Ribulose 5-phosphate (R01056, EC 5.3.1.6). Catalysed by ribose 5-phosphate isomerase B: Dester_0411.

Pentose phosphate pathway (Pentose phosphate cycle) (module M00004, partly present):
1. beta-D-Glucose 6-phosphate => D-Glucono-1,5-lactone 6-phosphate. Reaction R02736 or R10907.
2. D-Glucono-1,5-lactone 6-phosphate => 6-Phospho-D-gluconate. Reaction R02035.
3. 6-Phospho-D-gluconate => D-Ribulose 5-phosphate. Reaction R01528 or R10221.
4. D-Ribulose 5-phosphate <=> D-Xylulose 5-phosphate. Reaction R01529 (Dester_0910), as in step 4 of module M00007.
5. From the product of step 3: D-Ribulose 5-phosphate <=> D-Ribose 5-phosphate. Reaction R01056 (Dester_0411), as in step 5 of module M00007.
6. D-Ribose 5-phosphate + D-Xylulose 5-phosphate <=> Sedoheptulose 7-phosphate + D-Glyceraldehyde 3-phosphate. Reaction R01641 (Dester_1514, Dester_1516), as in step 3 of module M00007.
7. Sedoheptulose 7-phosphate + D-Glyceraldehyde 3-phosphate <=> D-Erythrose 4-phosphate + D-Fructose 6-phosphate. Reaction R08575 (Dester_0134), as in step 2 of module M00007.
8. D-Erythrose 4-phosphate + D-Xylulose 5-phosphate <=> D-Fructose 6-phosphate + D-Glyceraldehyde 3-phosphate. Reaction R01067 (Dester_1514, Dester_1516), as in step 1 of module M00007.
9. D-Fructose 6-phosphate <=> alpha-D-Glucose 6-phosphate. alpha-D-Glucose 6-phosphate <=> D-Fructose 6-phosphate (R13199, EC 5.3.1.9). Catalysed by glucose-6-phosphate isomerase: Dester_0262.
10. alpha-D-Glucose 6-phosphate <=> beta-D-Glucose 6-phosphate (R02739, EC 5.3.1.9). Catalysed by glucose-6-phosphate isomerase: Dester_0262.

Further reactions:
- D-Fructose 1,6-bisphosphate <=> D-Glyceraldehyde 3-phosphate. D-Fructose 1,6-bisphosphate <=> Glycerone phosphate + D-Glyceraldehyde 3-phosphate (R01068, EC 4.1.2.13). Catalysed by fructose-bisphosphate aldolase, class II: Dester_0329; fructose-bisphosphate aldolase / 2-amino-3,7-dideoxy-D-threo-hept-6-ulosonate synthase: Dester_0321.
- D-Ribose 5-phosphate <=> 5-Phospho-alpha-D-ribose 1-diphosphate. ATP + D-Ribose 5-phosphate <=> AMP + 5-Phospho-alpha-D-ribose 1-diphosphate (R01049, EC 2.7.6.1). Catalysed by ribose-phosphate pyrophosphokinase: Dester_0911.
- D-Fructose 1,6-bisphosphate => D-Fructose 6-phosphate. D-Fructose 1,6-bisphosphate + H2O <=> D-Fructose 6-phosphate + Orthophosphate (R00762, EC 3.1.3.11). Catalysed by fructose-1,6-bisphosphatase I: Dester_1011.
- alpha-D-Glucose 6-phosphate <=> beta-D-Fructose 6-phosphate (R02740, EC 5.3.1.9). Catalysed by glucose-6-phosphate isomerase: Dester_0262.
- 2-Deoxy-D-ribose 5-phosphate <=> D-Glyceraldehyde 3-phosphate. 2-Deoxy-D-ribose 5-phosphate <=> D-Glyceraldehyde 3-phosphate + Acetaldehyde (R01066, EC 4.1.2.4). Catalysed by deoxyribose-phosphate aldolase: Dester_0843.

Modules complete in this genome:
- PRPP biosynthesis, ribose-5P => PRPP (M00005)
- Pentose phosphate pathway, non-oxidative phase, fructose-6P => ribose-5P (M00007)
